One subsystem of EMBL GEMs Catenuloplanes japonicus NRRL B 16061, a genome-scale metabolic model of Catenuloplanes japonicus NRRL B 16061: 3 reactions and 1 gene.
The model file names no subsystems; reactions are grouped by the subsystem or pathway that their identifiers have in BiGG, VMH, KEGG or MetaCyc, so a group may be only a fragment of its pathway.

1. Mannase
   H2O + Mannotetraose => D-Mannose + Mannotriose (beta-1,4)  (cytosol)
   Genes: WP_033343942.1

2. Mannase
   H2O + Mannotriose (beta-1,4) => D-Mannose + Mannobiose (beta-1,4)  (cytosol)
   Genes: WP_033343942.1

3. Mannase
   H2O + Mannobiose (beta-1,4) => 2 D-Mannose  (cytosol)
   Genes: WP_033343942.1

Subsystem: Mannan Metabolism